Organism: Nocardioides marmotae. Proteins placed by automatic annotation (unreviewed entries).

Sub-pathway: heme O from protoheme
Step 1 of 1: heme o synthase (EC 2.5.1.141). Genes: ctaB (GGQ22_06125, A0A6I3J5Q4)
  heme b + (2E,6E)-farnesyl diphosphate + H2O = Fe(II)-heme o + diphosphate [RHEA:28070]

Pathway: heme O biosynthesis (porphyrin-containing compound metabolism) in Nocardioides marmotae.
